Target: A6JI25
Organism: Rattus norvegicus (translated from human by orthology)
Identifier: A6JI25

Regulation collected from pathway and interaction resources:
- A6J4J4 activates A6JI25 [SPIKE; PMID 15456891, 18848520]
- Atr activates A6JI25 [SPIKE; PMID 15456891]
- Foxp3 regulates transcription of A6JI25 [HTRIdb; PMID 20554955]
- Binding partners, no direction known: A0A8I6AJT7 [HPRD, Lit-BM-17; PMID 15572677]; Tp53bp1 [HPRD, SPIKE; PMID 12446782, 18848520]